Organism: Sphaerulina musiva SO2202. Proteins placed by automatic annotation (unreviewed entries).

Sub-pathway: GMP from XMP (L-Gln route)
Step 1 of 1: GMP synthase (glutamine-hydrolyzing) (EC 6.3.5.2). Genes: SEPMUDRAFT_135733 (N1QEC3)
  XMP + L-glutamine + ATP + H2O = GMP + L-glutamate + AMP + diphosphate + 2 H(+) [RHEA:11680]

Pathway: GMP biosynthesis (purine metabolism) in Sphaerulina musiva SO2202.
